Organism: Runella slithyformis DSM 19594. Proteins placed by automatic annotation (unreviewed entries).

Sub-pathway: L-alanine and anthranilate from L-kynurenine
Step 1 of 1: kynureninase (EC 3.7.1.3). Genes: kynU (Runsl_2012, A0A7U3ZJQ2)
  L-kynurenine + H2O = anthranilate + L-alanine + H(+) [RHEA:16813]
  3-hydroxy-L-kynurenine + H2O = 3-hydroxyanthranilate + L-alanine + H(+) [RHEA:25143]

Pathway: L-kynurenine degradation (amino-acid degradation) in Runella slithyformis DSM 19594.
